Fatty acid beta-oxidation in Allosediminivita pacifica

Class: Lipid metabolism. Proteins placed by automatic annotation (unreviewed entries).

Member: long-chain-acyl-CoA dehydrogenase (EC 1.3.8.8); medium-chain acyl-CoA dehydrogenase (EC 1.3.8.7). Genes: C8N44_1015 (A0A2T6B9G4)
  a long-chain 2,3-saturated fatty acyl-CoA + oxidized [electron-transfer flavoprotein] + H(+) = a long-chain (2E)-enoyl-CoA + reduced [electron-transfer flavoprotein] [RHEA:17721]
  a medium-chain 2,3-saturated fatty acyl-CoA + oxidized [electron-transfer flavoprotein] + H(+) = a medium-chain (2E)-enoyl-CoA + reduced [electron-transfer flavoprotein] [RHEA:14477]
Member: 3-hydroxyacyl-CoA dehydrogenase (EC 1.1.1.35). Genes: C8N44_13129 (A0A2T6ABI8), C8N44_1013 (A0A2T6B9G0)
  a (3S)-3-hydroxyacyl-CoA + NAD(+) = a 3-oxoacyl-CoA + NADH + H(+) [RHEA:22432]
